Pathway: beta-Lactam resistance - Coprothermobacter proteolyticus
KEGG pathway cpo01501
Organism: Coprothermobacter proteolyticus (Prokaryotes > Bacteria > Coprothermobacterota > Coprothermobacter)
Derived from the reference map by orthology, which does not show that the pathway is active here.
Class: Human Diseases > Drug resistance: antimicrobial

## Interactions and regulation (reference wiring, genes placed by orthology)
  COPRO5265_0115 [nagZ] indirectly inhibits COPRO5265_1461 [blaI].
  beta-Lactam antibiotics inhibits COPRO5265_1201 [mrcA], COPRO5265_0533 [mrdA] and COPRO5265_0688 [ftsI].
  beta-Lactam antibiotics activates COPRO5265_1460 [blaR1].
  COPRO5265_1460 [blaR1] inhibits COPRO5265_1461 [blaI].

## Genes
  COPRO5265_0115: glycoside hydrolase family 3 [K01207; EC 3.2.1.52]
  COPRO5265_1460: peptidase M56 [K02172]
  COPRO5265_1461: CopY family transcriptional regulator [K02171]
  COPRO5265_1201: penicillin-binding protein [K05366; EC 2.4.99.28, 3.4.16.4]
  COPRO5265_0533: penicillin-binding protein [K05515; EC 3.4.16.4]
  COPRO5265_0688: penicillin-binding protein [K03587; EC 3.4.16.4]
